Organism: Pararhodospirillum photometricum DSM 122, genome GCF_000284415.1 (Alphaproteobacteria); 5 of 9 orthologous groups of one pathway present.

- FolE, GTP cyclohydrolase I (COG0302; EC 3.5.4.16): RSPPHO_RS06240 (WP_051013999.1, 214 aa)
- FolB, Dihydroneopterin aldolase (COG1539; EC 4.1.2.25): RSPPHO_RS11945 (WP_014415487.1, 140 aa)
- FolK, 7,8-dihydro-6-hydroxymethylpterin-pyrophosphokinase (COG0801; EC 2.7.6.3): RSPPHO_RS05465 (WP_041794449.1, 160 aa)
- FolP, Dihydropteroate synthase (COG0294; EC 2.5.1.15): RSPPHO_RS16665 (WP_157879288.1, 390 aa)
- FolC, Folylpolyglutamate synthase/Dihydrofolate synthase (COG0285; EC 6.3.2.12;EC 6.3.2.17): RSPPHO_RS12375 (WP_014415576.1, 431 aa)
Not found in this genome: FolE2 (COG1469), NIF3 (COG0327), PhoA (COG1785), FolA (COG0262)

Pathway or system: Folate biosynthesis.
